Folate Metabolism in Devosia geojensis BD c194
Subsystem of EMBL GEMs Devosia geojensis BD c194, a genome-scale metabolic model of Devosia geojensis BD c194. It holds 14 reactions and 9 genes.
The model file names no subsystems; reactions are grouped by the subsystem or pathway that their identifiers have in BiGG, VMH, KEGG or MetaCyc, so a group may be only a fragment of its pathway.

1. Glycolaldehyde dehydrogenase, EC 1.2.1.21
   Glycolaldehyde + H2O + Nicotinamide adenine dinucleotide -> Glycolate + 2 H+ + Nicotinamide adenine dinucleotide - reduced  (cytosol)
   Genes: WP_046107198.1

2. 2-amino-4-hydroxy-6-hydroxymethyldihydropteridine diphosphokinase
   ATP + 2 Amino 4 hydroxy 6 hydroxymethyl 7 8 dihydropteridine -> AMP + H+ + 2 Amino 4 hydroxy 6 hydroxymethyl 7 8 dihydropteridine diphosphate  (cytosol)
   Genes: WP_046109273.1

3. Dihydropteroate synthase, EC 2.5.1.15
   4-Aminobenzoate + 2 Amino 4 hydroxy 6 hydroxymethyl 7 8 dihydropteridine diphosphate -> Dihydropteroate + Diphosphate  (cytosol)
   Genes: WP_046109271.1

4. Methylenetetrahydrofolate dehydrogenase (NADP), EC 1.5.1.5
   5,10-Methylenetetrahydrofolate + Nicotinamide adenine dinucleotide phosphate <-> 5,10-Methenyltetrahydrofolate + Nicotinamide adenine dinucleotide phosphate - reduced  (cytosol)
   Genes: WP_046110160.1

5. Methenyltetrahydrofolate cyclohydrolase, EC 3.5.4.9
   H2O + 5,10-Methenyltetrahydrofolate <-> 10-Formyltetrahydrofolate + H+  (cytosol)
   Genes: WP_046110160.1

6. Formyltetrahydrofolate deformylase, EC 3.5.1.10
   10-Formyltetrahydrofolate + H2O -> Formate + H+ + 5,6,7,8-Tetrahydrofolate  (cytosol)
   Genes: WP_046109075.1

7. Formate-tetrahydrofolate ligase, EC 6.3.4.3
   ATP + Formate + 5,6,7,8-Tetrahydrofolate -> 10-Formyltetrahydrofolate + ADP + Phosphate  (cytosol)

8. Tetrahydrofolate aminomethyltransferase, EC 2.1.2.10
   H2O + 5,10-Methenyltetrahydrofolate -> 5-Formyltetrahydrofolate + H+  (cytosol)
   Genes: WP_046109088.1

9. Aminomethyltransferase, EC 2.1.2.10
   5-Formyltetrahydrofolate + H+ -> H2O + 5,10-Methenyltetrahydrofolate  (cytosol)
   Genes: WP_046110631.1

10. 5 formethyltetrahydrofolate cyclo ligase, EC 6.3.3.2
   5-Formyltetrahydrofolate + ATP -> ADP + 5,10-Methenyltetrahydrofolate + Phosphate  (cytosol)
   Genes: WP_046110631.1

11. 5,10-methylenetetrahydrofolate reductase (NADH), EC 1.5.1.20
   2 H+ + 5,10-Methylenetetrahydrofolate + Nicotinamide adenine dinucleotide - reduced -> 5-Methyltetrahydrofolate + Nicotinamide adenine dinucleotide  (cytosol)
   Genes: WP_046107908.1

12. 5,10-methylenetetrahydrofolate reductase (NADH), EC 1.5.1.20
   H+ + 5,10-Methylenetetrahydrofolate + Nicotinamide adenine dinucleotide - reduced -> 5-Methyltetrahydrofolate + Nicotinamide adenine dinucleotide  (cytosol)
   Genes: WP_046107908.1

13. Dihydrofolate reductase
   7,8-Dihydrofolate + Nicotinamide adenine dinucleotide phosphate <-> Nicotinamide adenine dinucleotide phosphate - reduced + Folate  (cytosol)

14. Folate reductase, EC 1.5.1.3
   Nicotinamide adenine dinucleotide phosphate - reduced + Folate -> 7,8-Dihydrofolate + Nicotinamide adenine dinucleotide phosphate  (cytosol)
   Genes: WP_046107335.1

Genes: WP_046109271.1, WP_046107335.1, WP_046110631.1, WP_046109075.1, WP_046107198.1, WP_046109273.1, WP_046110160.1, WP_046107908.1, WP_046109088.1